One subsystem of Path2Models BMID000000142730, a genome-scale metabolic model of Synergistetes bacterium SGP1: 23 reactions and 17 genes.
The model assigns no subsystems; reactions are grouped by the KEGG pathway of their KEGG reaction, so a group may be only a fragment of its pathway. Arrows are two-way because the pipeline did not curate directions.

- H2O + fumarate(2-) <-> (S)-malate in the intracellular. (S)-malate hydro-lyase (fumarate-forming) (EC 4.2.1.2), encoded by SY1_19230. KEGG R01082.
- NAD(+) + (S)-malate <-> NADH(2-) + CO(2) + pyruvate in the intracellular. (S)-malate:NAD+ oxidoreductase (decarboxylating) (EC 1.1.1.38, 1.1.1.39, 1.1.1.40, 4.1.1.3), encoded by SY1_19250. KEGG R00214.
- CO(2) + ADP + phosphoenolpyruvate <-> ATP + oxaloacetate in the intracellular. ATP:oxaloacetate carboxy-lyase (transphosphorylating;phosphoenolpyruvate-forming) (EC 4.1.1.49), encoded by SY1_02050. KEGG R00341.
- H(+) + oxaloacetate <-> CO(2) + pyruvate in the intracellular. oxaloacetate carboxy-lyase (pyruvate-forming) (EC 1.1.1.38, 1.1.1.40, 4.1.1.-, 4.1.1.3), encoded by SY1_14950 or SY1_21260. KEGG R00217, R00219.
- H(+) + CO(2) + reduced ferredoxin + acetyl-CoA(4-) <-> CoA + oxidized ferredoxin + pyruvate in the intracellular. pyruvate:ferredoxin 2-oxidoreductase (CoA-acetylating) (EC 1.2.7.-, 1.2.7.1), encoded by SY1_22540 or SY1_12610. KEGG R01196.
- H(+) + NADH(2-) + pyruvate <-> (S)-lactate + NAD(+) in the intracellular. (S)-Lactate:NAD+ oxidoreductase (EC 1.1.1.27), encoded by SY1_18390. KEGG R00703.
- 2 H(+) + pyruvate + 2 ferrocytochrome c <-> (S)-lactate + 2 ferricytochrome c in the intracellular. (S)-Lactate:ferricytochrome-c 2-oxidoreductase (EC 1.1.2.3), encoded by SY1_18390. KEGG R00196.
- pyruvate + (S)-malate <-> (S)-lactate + oxaloacetate in the intracellular. (S)-Lactate:oxaloacetate oxidoreductase (EC 1.1.99.7), encoded by SY1_18390. KEGG R01447.
- H(+) + oxaloacetate + phosphate <-> CO(2) + H2O + phosphoenolpyruvate in the intracellular. phosphate:oxaloacetate carboxy-lyase (adding phosphate;phosphoenolpyruvate-forming) (EC 4.1.1.31), encoded by SY1_02050. KEGG R00345.
- H(+) + oxaloacetate + GTP <-> CO(2) + GDP(2-) + phosphoenolpyruvate in the intracellular. GTP:oxaloacetate carboxy-lyase (adding GTP;phosphoenolpyruvate-forming) (EC 4.1.1.32), encoded by SY1_02050. KEGG R00431.
- H(+) + CO(2) + phosphoenolpyruvate + IDP <-> ITP(3-) + oxaloacetate in the intracellular. ITP:oxaloacetate carboxy-lyase (adding ITP; phosphoenolpyruvate-forming) (EC 4.1.1.32, 4.1.1.49), encoded by SY1_02050. KEGG R00726.
- pyruvate + ATP + bicarbonate <-> H(+) + oxaloacetate + ADP + phosphate in the intracellular. Pyruvate:carbon-dioxide ligase (ADP-forming) (EC 6.4.1.1), encoded by SY1_14950 or SY1_21260. KEGG R00344.
- H(+) + H(+) + pyruvate + Thiamine diphosphate <-> CO(2) + 2-Hydroxyethyl-ThPP in the intracellular. pyruvate:thiamin diphosphate acetaldehydetransferase (decarboxylating) (EC 1.2.4.1, 2.2.1.6, 4.1.1.1), encoded by SY1_22540. KEGG R00014.
- H(+) + [Dihydrolipoyllysine-residue acetyltransferase] S-acetyldihydrolipoyllysine + Thiamine diphosphate <-> 2-Hydroxyethyl-ThPP + Enzyme N6-(lipoyl)lysine in the intracellular. R03270 (EC 1.2.4.1), encoded by SY1_22540. KEGG R03270.
- H(+) + NADH(2-) + Enzyme N6-(lipoyl)lysine <-> dihydrolipoylprotein + NAD(+) in the intracellular. enzyme N6-(dihydrolipoyl)lysine:NAD+ oxidoreductase (EC 1.8.1.4), encoded by SY1_22540 or SY1_13290 or SY1_13300 or SY1_19360 or SY1_19370 or SY1_19380 or SY1_19390. KEGG R07618.
- dihydrolipoylprotein + acetyl-CoA(4-) <-> CoA + [Dihydrolipoyllysine-residue acetyltransferase] S-acetyldihydrolipoyllysine in the intracellular. acetyl-CoA:enzyme N6-(dihydrolipoyl)lysine S-acetyltransferase (EC 2.3.1.12), encoded by SY1_22540. KEGG R02569.
- pyruvate + ATP <-> H(+) + ADP + phosphoenolpyruvate in the intracellular. ATP:pyruvate 2-O-phosphotransferase (EC 2.7.1.40), encoded by SY1_21020. KEGG R00200.
- pyruvate + ATP + phosphate <-> H(+) + diphosphate(3-) + AMP + phosphoenolpyruvate in the intracellular. ATP:pyruvate,phosphate phosphotransferase (EC 2.7.9.1), encoded by SY1_06350. KEGG R00206.
- pyruvate + ribonucleoside triphosphate <-> ribonucleoside diphosphate + phosphoenolpyruvate in the intracellular. NTP:pyruvate O2-phosphotransferase (EC 2.7.1.40), encoded by SY1_21020. KEGG R02320.
- H2O + pyruvate + ATP <-> 2 H(+) + AMP + phosphoenolpyruvate + phosphate in the intracellular. ATP:pyruvate,water phosphotransferase (EC 2.7.9.2), encoded by SY1_21020. KEGG R00199.
- acetyl phosphate(2-) + phosphate <-> diphosphate(3-) + acetate in the intracellular. diphosphate:acetate phosphotransferase (EC 2.7.2.12), encoded by SY1_13130. KEGG R00320.
- acetyl phosphate(2-) + ADP <-> acetate + ATP in the intracellular. ATP:acetate phosphotransferase (EC 2.7.2.1, 2.7.2.15), encoded by SY1_13130. KEGG R00315.
- CoA + pyruvate <-> acetyl-CoA(4-) + formate in the intracellular. Acetyl-CoA:formate C-acetyltransferase (EC 1.97.1.4, 2.3.1.54), encoded by SY1_22540. KEGG R00212.

Genes: SY1_18390, SY1_21020, SY1_22540, SY1_13290, SY1_13300, SY1_19360, SY1_19370, SY1_19380, SY1_19390, SY1_02050, SY1_19230, SY1_13130, SY1_06350, SY1_14950, SY1_21260, SY1_19250, SY1_12610

Subsystem: Pyruvate metabolism